One subsystem of Chlorella Ohadii GEM (fayazsoleymani/c_ohadii_GEM), a genome-scale metabolic model of Chlorella ohadii: 5 reactions and 9 genes.

1. cysteinylglycine-(S) conjugate dipeptidase;[Cys-Gly]-S-conjugate dipeptidase, EC 3.4.13.23
   CPD-6262 + H2O => glycine + S-Substituted-L-Cysteines  (cytoplasm)
   Genes: KAI7842047.1 or KAI7842048.1

2. glutathione S-conjugate transport;glutathione-S conjugate export, EC 7.6.2.3
   ATP + H2O => H+ + ADP + phosphate + S-Substituted-Glutathione  (lysosomeVacuole)
   Genes: KAI7840454.1 or KAI7843221.1 or KAI7845349.1

3. RXN-15124
   2-aminoprop-2-enoate => 2-iminopropanoate  (cytoplasm)
   KEGG R11100

4. glutathione S-transferase;glutathione transferase_mitochondrion, EC 2.5.1.18
   glutathione + RX => S-Substituted-Glutathione + HX  (mitochondrion)
   Genes: KAI7842176.1 or KAI7842899.1 or KAI7846419.1
   KEGG R03522

5. glutathione S-conjugate gamma-glutamate hydrolase;glutathioneS-conjugate gamma-glutamate hydrolase;glutathione-S-conjugate gamma-glutamate hydrolase;glutathione-S conjugate gamma-glutamyl hydrolase, EC 3.4.19.13
   S-Substituted-Glutathione + H2O => L-glutamate + CPD-6262  (mitochondrion)
   Genes: KAI7838520.1

Genes: KAI7842047.1, KAI7842048.1, KAI7838520.1, KAI7840454.1, KAI7843221.1, KAI7845349.1, KAI7842176.1, KAI7842899.1, KAI7846419.1

Subsystem: glutathione-mediated detoxification I